Organism: Zoysia japonica ssp. nagirizaki
Source: MapMan bin assignment (PLAZA 5.0)

Genes assigned to this bin (1):
- Zjn_sc00100.1.g00750.1.am.mkhc

MapMan bin: RNA processing > RNA surveillance > mRNA deadenylation-dependent decay > mRNA deadenylation > CCR4-NOT complex > deadenylase component CCR4
Identifier: 16.4.2.1.2.1
Parent bin: RNA processing > RNA surveillance > mRNA deadenylation-dependent decay > mRNA deadenylation > CCR4-NOT complex
